Organism: Lentilactobacillus curieae. Proteins placed by automatic annotation (unreviewed entries).

Sub-pathway: D-glyceraldehyde 3-phosphate and acetaldehyde from 2-deoxy-alpha-D-ribose 1-phosphate
Step 2 of 2: deoxyribose-phosphate aldolase (EC 4.1.2.4). Genes: deoC (PL11_006730, A0A1S6QJ59)
  2-deoxy-D-ribose 5-phosphate = D-glyceraldehyde 3-phosphate + acetaldehyde [RHEA:12821]

Pathway: 2-deoxy-D-ribose 1-phosphate degradation (carbohydrate degradation) in Lentilactobacillus curieae.
